Rheumatoid arthritis - Callithrix jacchus (white-tufted-ear marmoset)
KEGG pathway cjc05323
Organism: Callithrix jacchus (white-tufted-ear marmoset) (Eukaryotes > Animals > Mammals > Primates)
Derived from the reference map by orthology, which does not show that the pathway is active here.
Class: Human Diseases > Immune disease

## Interactions and regulation (reference wiring, genes placed by orthology)
  Key: -> activation, -| inhibition, => induced expression, =| repressed expression, --- binding, -+- dissociation, ..> indirect effect, -/- lost interaction, ... state change.
  CD80/CD86 -> CD28; CTLA4
  VEGFA -> FLT1
  ANGPT1 --- TEK
  CAJA-DRA group (CAJA-DRA, CAJA-DRB1, 100386865 [MHC2], 100387227 [MHC2], 100397732 [MHC2], 100405222 [MHC2], CAJA-DMA, CAJA-DOA, CAJA-DPB1, 100411388 [MHC2], CAJA-DMB, CAJA-DPA1, 128931734 [MHC2]) -> 100409044 [TRAV]/100896470 [TRBV]/100896987 [TRBV]
  ITGAL/ITGB2 --- ICAM1
  TLR2/TLR4 -> JUN/FOS (indirect effect)
  TNFSF11 -> TNFRSF11A

## Genes
  100410974: LOW QUALITY PROTEIN: procathepsin L-like [K01365; EC 3.4.22.15]
  CTSL (100412536): procathepsin L isoform X2 [K01365; EC 3.4.22.15]
  CTSK (100410169): cathepsin K [K01371; EC 3.4.22.38]
  MMP1 (100400727): LOW QUALITY PROTEIN: interstitial collagenase [K01388; EC 3.4.24.7]
  LOC100396218 (100396218): stromelysin-1 [K01394; EC 3.4.24.17]
  ATP6V1H (100408708): V-type proton ATPase subunit H isoform X1 [K02144]
  ATP6V1A (100411357): V-type proton ATPase catalytic subunit A [K02145; EC 7.1.2.2]
  ATP6V0D1 (100385552): V-type proton ATPase subunit d 1 [K02146]
  ATP6V0D2 (100400110): V-type proton ATPase subunit d 2 [K02146]
  ATP6V1B1 (100400819): V-type proton ATPase subunit B, kidney isoform isoform X1 [K02147]
  ATP6V1B2 (100405540): V-type proton ATPase subunit B, brain isoform [K02147]
  ATP6V1C1 (100395645): V-type proton ATPase subunit C 1 isoform X1 [K02148]
  ATP6V1C2 (100402895): V-type proton ATPase subunit C 2 isoform X10 [K02148]
  ATP6V1D (100399709): V-type proton ATPase subunit D isoform X4 [K02149]
  ATP6V1E2 (100396342): V-type proton ATPase subunit E 2 [K02150]
  ATP6V1E1 (100402779): V-type proton ATPase subunit E 1 [K02150]
  ATP6V1F (100397160): V-type proton ATPase subunit F [K02151]
  ATP6V1G2 (100396510): V-type proton ATPase subunit G 2 isoform X2 [K02152]
  ATP6V1G3 (100415557): V-type proton ATPase subunit G 3 isoform X1 [K02152]
  103795015: V-type H+-transporting ATPase subunit G [K02152]
  ATP6V0E1 (100393000): V-type proton ATPase subunit e 1 [K02153]
  100407218: V-type H+-transporting ATPase subunit e [K02153]
  TCIRG1 (100405532): V-type proton ATPase 116 kDa subunit a 3 isoform X1 [K02154]
  ATP6V0A4 (100406490): V-type proton ATPase 116 kDa subunit a 4 isoform X1 [K02154]
  ATP6V0A1 (100412131): V-type proton ATPase 116 kDa subunit a 1 isoform X5 [K02154]
  ATP6V0A2 (100896337): V-type proton ATPase 116 kDa subunit a 2 isoform X1 [K02154]
  ATP6V0C (100397181): V-type proton ATPase 16 kDa proteolipid subunit c [K02155]
  TNF (100397484): tumor necrosis factor [K03156]
  LTB (100397848): lymphotoxin-beta isoform X2 [K03157]
  ATP6V0B (100414397): V-type proton ATPase 21 kDa proteolipid subunit c'' isoform X3 [K03661]
  ATP6AP1 (100386892): V-type proton ATPase subunit S1 isoform X1 [K03662]
  FOS (100390054): protein c-Fos [K04379]
  IL1A (100406401): interleukin-1 alpha [K04383]
  JUN (100400411): transcription factor Jun [K04448]
  IL1B (100406769): interleukin-1 beta isoform X1 [K04519]
  IFNG (100388952): interferon gamma precursor [K04687]
  FLT1 (100413680): vascular endothelial growth factor receptor 1 isoform X1 [K05096; EC 2.7.10.1]
  TEK (103793489): angiopoietin-1 receptor isoform X1 [K05121; EC 2.7.10.1]
  TNFRSF11A (100393710): tumor necrosis factor receptor superfamily member 11A isoform X1 [K05147]
  PTH (100398037): parathyroid hormone [K05261]
  IL6 (100393440): interleukin-6 precursor [K05405]
  CCL3L3 (100415219): C-C motif chemokine 3-like 1 [K05408]
  CD80 (100392260): T-lymphocyte activation antigen CD80 precursor [K05412]
  CD86 (100407388): T-lymphocyte activation antigen CD86 [K05413]
  IL11 (100390490): interleukin-11 [K05417]
  IL23A (100414179): interleukin-23 subunit alpha isoform X2 [K05426]
  CSF2 (100410164): granulocyte-macrophage colony-stimulating factor [K05427]
  IL15 (100409575): interleukin-15 isoform X1 [K05433]
  VEGFA (100389629): vascular endothelial growth factor A isoform X1 [K05448]
  CSF1 (100386071): macrophage colony-stimulating factor 1 [K05453]
  ANGPT1 (100413870): angiopoietin-1 isoform X1 [K05465]
  TNFSF11 (100401379): tumor necrosis factor ligand superfamily member 11 [K05473]
  TNFSF13 (100551510): tumor necrosis factor ligand superfamily member 13 [K05475]
  TNFSF13B (100399491): tumor necrosis factor ligand superfamily member 13B [K05476]
  IL18 (100396804): interleukin-18 [K05482]
  IL17A (100385200): interleukin-17A [K05489]
  CXCL2 (100389870): C-X-C motif chemokine 2 [K05505]
  100400489: C-X-C motif chemokine 2 [K05505]
  CXCL1 (100401955): growth-regulated alpha protein [K05505]
  CXCL5 (100400844): C-X-C motif chemokine 5 [K05506]
  CXCL6 (100403029): C-X-C motif chemokine 6 [K05506]
  ITGAL (100390790): integrin alpha-L isoform X1 [K05718]
  ITGB2 (100402685): integrin beta-2 isoform X2 [K06464]
  CD28 (100408536): T-cell-specific surface glycoprotein CD28 precursor [K06470]
  ICAM1 (100393866): intercellular adhesion molecule 1 [K06490]
  CTLA4 (100409501): cytotoxic T-lymphocyte protein 4 isoform X1 [K06538]
  CAJA-DRA (100385427): HLA class II histocompatibility antigen, DR alpha chain precursor [K06752]
  CAJA-DRB1 (100386155): HLA class II histocompatibility antigen, DRB1-13 beta chain-like precursor [K06752]
  100386865: MHC class II antigen [K06752]
  100387227: MHC class II antigen [K06752]
  100397732: MHC class II antigen [K06752]
  100405222: MHC class II antigen [K06752]
  CAJA-DMA (100407771): HLA class II histocompatibility antigen, DM alpha chain [K06752]
  CAJA-DOA (100408132): HLA class II histocompatibility antigen, DO alpha chain [K06752]
  CAJA-DPB1 (100408503): HLA class II histocompatibility antigen, DP beta 1 chain isoform X3 [K06752]
  100411388: MHC class II antigen [K06752]
  CAJA-DMB (100412691): HLA class II histocompatibility antigen, DM beta chain isoform X1 [K06752]
  CAJA-DPA1 (100413648): HLA class II histocompatibility antigen, DP alpha 1 chain [K06752]
  128931734: MHC class II antigen [K06752]
  LOC103793556 (103793556): immunoglobulin heavy variable 1-18 [K06856]
  CXCL8 (100390587): interleukin-8 [K10030]
  CXCL12 (100402880): stromal cell-derived factor 1 isoform X1 [K10031]
  TLR2 (100404611): toll-like receptor 2 [K10159]
  TLR4 (100399012): toll-like receptor 4 isoform X1 [K10160]
  100409044: T cell receptor alpha chain V region [K10784]
  100896470: T-cell receptor beta chain V region [K10785]
  100896987: T-cell receptor beta chain V region [K10785]
  CCL5 (100389780): C-C motif chemokine 5 [K12499]
  TGFB1 (100401979): transforming growth factor beta-1 proprotein isoform X2 [K13375]
  TGFB2 (100390586): transforming growth factor beta-2 proprotein isoform X2 [K13376]
  TGFB3 (100392463): transforming growth factor beta-3 proprotein isoform X1 [K13377]
  ACP5 (100392534): tartrate-resistant acid phosphatase type 5 isoform X1 [K14379; EC 3.1.3.2]
  CCL2 (100387612): C-C motif chemokine 2 [K14624]
  CCL20 (100387373): C-C motif chemokine 20 isoform X1 [K14625]
